Organism: Rhizorhabdus dicambivorans Ndbn-20, genome GCF_002355275.1 (Alphaproteobacteria); 11 of 11 orthologous groups of one pathway present.

- IlvA, Threonine deaminase (COG1171; EC 4.3.1.19): CMV14_RS03715 (WP_066959636.1, 324 aa), CMV14_RS23535 (WP_066968232.1, 415 aa)
  L-threonine = 2-oxobutanoate + NH4(+)
- IlvB, Acetolactate synthase large subunit (COG0028; EC 2.2.1.6): CMV14_RS04995 (WP_096367676.1, 558 aa), CMV14_RS07060 (WP_238147285.1, 547 aa), CMV14_RS07390 (WP_066967420.1, 539 aa), CMV14_RS11915 (WP_066959101.1, 584 aa), CMV14_RS14050 (WP_066969888.1, 550 aa), CMV14_RS15860 (WP_083216113.1, 570 aa), CMV14_RS17565 (WP_066962313.1, 576 aa), CMV14_RS19575 (WP_202820870.1, 547 aa)
  2 pyruvate + H(+) = (2S)-2-acetolactate + CO2
- IlvH, Acetolactate synthase small subunit (COG0440; EC 2.2.1.6): CMV14_RS11910 (WP_066959100.1, 171 aa)
  2 pyruvate + H(+) = (2S)-2-acetolactate + CO2
- IlvC, Ketol-acid reductoisomerase (COG0059; EC 1.1.1.86): CMV14_RS11905 (WP_066959099.1, 339 aa)
  (1) (2R)-2,3-dihydroxy-3-methylbutanoate + NADP(+) = (2S)-2-acetolactate + NADPH + H(+). (2) (2R,3R)-2,3-dihydroxy-3-methylpentanoate + NADP(+) = (S)-2-ethyl-2-hydroxy-3-oxobutanoate + NADPH + H(+)
- IlvD, Dihydroxyacid dehydratase (COG0129; EC 4.2.1.9): CMV14_RS01075 (WP_066965402.1, 606 aa), CMV14_RS09745 (WP_066970227.1, 559 aa), CMV14_RS15275 (WP_066963083.1, 617 aa)
  (2R)-2,3-dihydroxy-3-methylbutanoate = 3-methyl-2-oxobutanoate + H2O
- LeuA, Isopropylmalate synthase (COG0119; EC 2.3.3.13): CMV14_RS03730 (WP_066959632.1, 306 aa), CMV14_RS04950 (WP_066964175.1, 342 aa), CMV14_RS12190 (WP_066959150.1, 513 aa)
  3-methyl-2-oxobutanoate + acetyl-CoA + H2O = (2S)-2-isopropylmalate + CoA + H(+)
- LeuC, 3-isopropylmalate dehydratase large subunit (COG0065; EC 4.2.1.33): CMV14_RS16700 (WP_066969515.1, 431 aa), CMV14_RS16990 (WP_066962019.1, 479 aa)
  (2R,3S)-3-isopropylmalate = (2S)-2-isopropylmalate
- LeuD, 3-isopropylmalate dehydratase small subunit (COG0066; EC 4.2.1.33): CMV14_RS16695 (WP_066969513.1, 170 aa), CMV14_RS16980 (WP_066962012.1, 192 aa)
  (2R,3S)-3-isopropylmalate = (2S)-2-isopropylmalate
- IlvE, Branched-chain amino acid aminotransferase (COG0115; EC 2.6.1.42): CMV14_RS06565 (WP_066960887.1, 293 aa), CMV14_RS21660 (WP_066966080.1, 208 aa)
  L-leucine + 2-oxoglutarate = 4-methyl-2-oxopentanoate + L-glutamate
- AspB, Alanine aminotransferase (COG0436; EC 2.6.1.2): CMV14_RS08465 (WP_066968528.1, 382 aa), CMV14_RS10460 (WP_066965064.1, 402 aa), CMV14_RS15600 (WP_066968375.1, 385 aa), CMV14_RS20840 (WP_217992404.1, 398 aa), CMV14_RS21665 (WP_066966004.1, 400 aa)
  L-alanine + 2-oxoglutarate = pyruvate + L-glutamate
- TyrB, Aromatic amino acid transferase (COG1448; EC 2.6.1.57): CMV14_RS09725 (WP_066967168.1, 407 aa)
  an aromatic L-alpha-amino acid + 2-oxoglutarate = an aromatic oxo-acid + L-glutamate

Pathway or system: Isoleucine, leucine, valine biosynthesis.
